Uracil degradation via oxidative pathway in Nonomuraea endophytica

Class: Pyrimidine metabolism. Proteins placed by automatic annotation (unreviewed entries).

Sub-pathway: malonate and urea from uracil
Step 2 of 3: barbiturase (EC 3.5.2.1). Genes: HNR40_003792 (A0A7W8A2J1)
  barbiturate + H2O = 3-oxo-3-ureidopropanoate [RHEA:18653]
